Pathway: Purine metabolism - Halorhodospira halophila
KEGG pathway hha00230
Organism: Halorhodospira halophila (Prokaryotes > Bacteria > other Gammaproteobacteria > Halorhodospira)
Projected from a reference pathway through KEGG orthologs, so not all of it need apply to this organism.
Class: Metabolism > Nucleotide metabolism

[De novo purine biosynthesis, PRPP + glutamine => IMP (module M00048, complete in this genome)]
1) 5-Phospho-alpha-D-ribose 1-diphosphate + L-Glutamine => 5-Phosphoribosylamine. 5-Phosphoribosylamine + Diphosphate + L-Glutamate <=> L-Glutamine + 5-Phospho-alpha-D-ribose 1-diphosphate + H2O (R01072, EC 2.4.2.14). Catalysed by amidophosphoribosyltransferase: Hhal_1798.
2) 5-Phosphoribosylamine => 5'-Phosphoribosylglycinamide. ATP + 5-Phosphoribosylamine + Glycine <=> ADP + Orthophosphate + 5'-Phosphoribosylglycinamide (R04144, EC 6.3.4.13). Catalysed by phosphoribosylamine---glycine ligase: Hhal_1999.
3) 5'-Phosphoribosylglycinamide => 5'-Phosphoribosyl-N-formylglycinamide. 10-Formyltetrahydrofolate + 5'-Phosphoribosylglycinamide <=> Tetrahydrofolate + 5'-Phosphoribosyl-N-formylglycinamide (R04325, EC 2.1.2.2). Catalysed by phosphoribosylglycinamide formyltransferase 1: Hhal_0711.
4) 5'-Phosphoribosyl-N-formylglycinamide => 2-(Formamido)-N1-(5'-phosphoribosyl)acetamidine. ATP + 5'-Phosphoribosyl-N-formylglycinamide + L-Glutamine + H2O <=> ADP + Orthophosphate + 2-(Formamido)-N1-(5'-phosphoribosyl)acetamidine + L-Glutamate (R04463, EC 6.3.5.3). Catalysed by phosphoribosylformylglycinamidine synthase: Hhal_2196.
5) 2-(Formamido)-N1-(5'-phosphoribosyl)acetamidine => Aminoimidazole ribotide. ATP + 2-(Formamido)-N1-(5'-phosphoribosyl)acetamidine <=> ADP + Orthophosphate + Aminoimidazole ribotide (R04208, EC 6.3.3.1). Catalysed by phosphoribosylformylglycinamidine cyclo-ligase: Hhal_0710.
6) Aminoimidazole ribotide => 5-Carboxyamino-1-(5-phospho-D-ribosyl)imidazole. ATP + Aminoimidazole ribotide + HCO3- <=> ADP + Orthophosphate + 5-Carboxyamino-1-(5-phospho-D-ribosyl)imidazole (R07404, EC 6.3.4.18). Catalysed by 5-(carboxyamino)imidazole ribonucleotide synthase: Hhal_2070.
7) 5-Carboxyamino-1-(5-phospho-D-ribosyl)imidazole <=> 1-(5-Phospho-D-ribosyl)-5-amino-4-imidazolecarboxylate (R07405, EC 5.4.99.18). Catalysed by 5-(carboxyamino)imidazole ribonucleotide mutase: Hhal_2071.
8) 1-(5-Phospho-D-ribosyl)-5-amino-4-imidazolecarboxylate <=> 1-(5'-Phosphoribosyl)-5-amino-4-(N-succinocarboxamide)-imidazole. ATP + 1-(5-Phospho-D-ribosyl)-5-amino-4-imidazolecarboxylate + L-Aspartate <=> ADP + Orthophosphate + 1-(5'-Phosphoribosyl)-5-amino-4-(N-succinocarboxamide)-imidazole (R04591, EC 6.3.2.6). Catalysed by phosphoribosylaminoimidazole-succinocarboxamide synthase: Hhal_0916.
9) 1-(5'-Phosphoribosyl)-5-amino-4-(N-succinocarboxamide)-imidazole <=> 1-(5'-Phosphoribosyl)-5-amino-4-imidazolecarboxamide. 1-(5'-Phosphoribosyl)-5-amino-4-(N-succinocarboxamide)-imidazole <=> Fumarate + 1-(5'-Phosphoribosyl)-5-amino-4-imidazolecarboxamide (R04559, EC 4.3.2.2). Catalysed by adenylosuccinate lyase: Hhal_0026.
10) 1-(5'-Phosphoribosyl)-5-amino-4-imidazolecarboxamide => 1-(5'-Phosphoribosyl)-5-formamido-4-imidazolecarboxamide. 10-Formyltetrahydrofolate + 1-(5'-Phosphoribosyl)-5-amino-4-imidazolecarboxamide <=> Tetrahydrofolate + 1-(5'-Phosphoribosyl)-5-formamido-4-imidazolecarboxamide (R04560, EC 2.1.2.3). Catalysed by phosphoribosylaminoimidazolecarboxamide formyltransferase / IMP cyclohydrolase: Hhal_2000.
11) 1-(5'-Phosphoribosyl)-5-formamido-4-imidazolecarboxamide <=> IMP. IMP + H2O <=> 1-(5'-Phosphoribosyl)-5-formamido-4-imidazolecarboxamide (R01127, EC 3.5.4.10). Catalysed by phosphoribosylaminoimidazolecarboxamide formyltransferase / IMP cyclohydrolase: Hhal_2000.

[Guanine ribonucleotide biosynthesis, IMP => GDP,GTP (module M00050, complete in this genome)]
1) IMP => Xanthosine 5'-phosphate. IMP + NAD+ + H2O <=> Xanthosine 5'-phosphate + NADH + H+ (R01130, EC 1.1.1.205). Catalysed by IMP dehydrogenase: Hhal_1682.
2) Xanthosine 5'-phosphate => GMP. ATP + Xanthosine 5'-phosphate + Ammonia <=> AMP + Diphosphate + GMP (R01230, EC 6.3.5.2). Catalysed by GMP synthase (glutamine-hydrolysing): Hhal_1359, Hhal_1681. Alternatively: ATP + Xanthosine 5'-phosphate + L-Glutamine + H2O <=> AMP + Diphosphate + GMP + L-Glutamate (R01231, EC 6.3.5.2). Catalysed by GMP synthase (glutamine-hydrolysing): Hhal_1359, Hhal_1681.
3) GMP <=> GDP. ATP + GMP <=> ADP + GDP (R00332, EC 2.7.4.8). Catalysed by guanylate kinase: Hhal_0976.
4) GDP <=> GTP. ATP + GDP <=> ADP + GTP (R00330, EC 2.7.4.6). Catalysed by nucleoside-diphosphate kinase: Hhal_1792.

[Adenine ribonucleotide biosynthesis, IMP => ADP,ATP (module M00049, complete in this genome)]
1) IMP => N6-(1,2-Dicarboxyethyl)-AMP. GTP + IMP + L-Aspartate <=> GDP + Orthophosphate + N6-(1,2-Dicarboxyethyl)-AMP (R01135, EC 6.3.4.4). Catalysed by adenylosuccinate synthase: Hhal_0660.
2) N6-(1,2-Dicarboxyethyl)-AMP => AMP. N6-(1,2-Dicarboxyethyl)-AMP <=> Fumarate + AMP (R01083, EC 4.3.2.2). Catalysed by adenylosuccinate lyase: Hhal_0026.
3) AMP <=> ADP. ATP + AMP <=> 2 ADP (R00127, EC 2.7.4.3). Catalysed by adenylate kinase: Hhal_1784.
4) ADP <=> ATP. ATP + NDP <=> ADP + Nucleoside triphosphate (R00331, EC 2.7.4.6). Catalysed by nucleoside-diphosphate kinase: Hhal_1792.

[Deoxyribonucleotide biosynthesis, ADP/GDP/CDP/UDP => dATP/dGTP/dCTP/dUTP (module M00053, partly present)]
1) ADP => dADP. dADP + Thioredoxin disulfide + H2O <=> Thioredoxin + ADP (R02017, EC 1.17.4.1). Catalysed by ribonucleoside-diphosphate reductase alpha chain: Hhal_0459.
2) dADP <=> dATP. ATP + dADP <=> ADP + dATP (R01137, EC 2.7.4.6). Catalysed by nucleoside-diphosphate kinase: Hhal_1792.
3) New starting compound: GDP => dGDP. dGDP + Thioredoxin disulfide + H2O <=> GDP + Thioredoxin (R02019, EC 1.17.4.1). Catalysed by ribonucleoside-diphosphate reductase alpha chain: Hhal_0459.
4) dGDP <=> dGTP. ATP + dGDP <=> ADP + dGTP (R01857, EC 2.7.4.6). Catalysed by nucleoside-diphosphate kinase: Hhal_1792.
5) New starting compound: CDP => dCDP. dCDP + Thioredoxin disulfide + H2O <=> Thioredoxin + CDP (R02024, EC 1.17.4.1). Catalysed by ribonucleoside-diphosphate reductase alpha chain: Hhal_0459.
6) dCDP => dCTP. ATP + dCDP <=> ADP + dCTP (R02326, EC 2.7.4.6). Catalysed by nucleoside-diphosphate kinase: Hhal_1792.
7) New starting compound: UDP => dUDP. dUDP + Thioredoxin disulfide + H2O <=> Thioredoxin + UDP (R02018, EC 1.17.4.1). Catalysed by ribonucleoside-diphosphate reductase alpha chain: Hhal_0459.
8) dUDP => dUTP. ATP + dUDP <=> ADP + dUTP (R02331, EC 2.7.4.6). Catalysed by nucleoside-diphosphate kinase: Hhal_1792.

[Adenine ribonucleotide degradation, AMP => Urate (module M00958, partly present)]
1) AMP => IMP. Reaction R00181. No gene is listed for this step.
2) IMP => Inosine. IMP + H2O <=> Inosine + Orthophosphate (R01126, EC 3.1.3.5). Catalysed by 5'/3'-nucleotidase: Hhal_1431.
3) From the substrate of step 1: AMP => Adenosine. AMP + H2O <=> Adenosine + Orthophosphate (R00183, EC 3.1.3.5). Catalysed by 5'/3'-nucleotidase: Hhal_1431.
4) Adenosine => Inosine. Adenosine + H2O <=> Inosine + Ammonia (R01560, EC 3.5.4.4). Catalysed by purine-nucleoside/S-methyl-5'-thioadenosine phosphorylase / adenosine deaminase: Hhal_2234.
5) Inosine <=> Hypoxanthine. Inosine + Orthophosphate <=> Hypoxanthine + alpha-D-Ribose 1-phosphate (R01863, EC 2.4.2.1). Catalysed by purine-nucleoside/S-methyl-5'-thioadenosine phosphorylase / adenosine deaminase: Hhal_2234.
6) Hypoxanthine => Xanthine. Reaction R01768 or R01769. No gene is listed for this step.
7) Xanthine => Urate. Reaction R02103 or R02107. No gene is listed for this step.

[Guanine ribonucleotide degradation, GMP => Urate (module M00959, partly present)]
1) GMP => Guanosine. GMP + H2O <=> Guanosine + Orthophosphate (R01227, EC 3.1.3.5). Catalysed by 5'/3'-nucleotidase: Hhal_1431.
2) Guanosine <=> Guanine. Guanosine + Orthophosphate <=> Guanine + alpha-D-Ribose 1-phosphate (R02147, EC 2.4.2.1). Catalysed by purine-nucleoside/S-methyl-5'-thioadenosine phosphorylase / adenosine deaminase: Hhal_2234.
3) Guanine => Xanthine. Reaction R01676. No gene is listed for this step.
4) Xanthine => Urate. Reaction R02103 or R02107. No gene is listed for this step.

[Further reactions]
* D-Ribose 5-phosphate => 5-Phospho-alpha-D-ribose 1-diphosphate. ATP + D-Ribose 5-phosphate <=> AMP + 5-Phospho-alpha-D-ribose 1-diphosphate (R01049, EC 2.7.6.1). Catalysed by ribose-phosphate pyrophosphokinase: Hhal_0989.
* Hypoxanthine => IMP. IMP + Diphosphate <=> Hypoxanthine + 5-Phospho-alpha-D-ribose 1-diphosphate (R01132, EC 2.4.2.8). Catalysed by hypoxanthine phosphoribosyltransferase: Hhal_1260.
* dAMP <=> dADP. ATP + dAMP <=> ADP + dADP (R01547, EC 2.7.4.3). Catalysed by adenylate kinase: Hhal_1784.
* dAMP <=> Deoxyadenosine. dAMP + H2O <=> Deoxyadenosine + Orthophosphate (R02088, EC 3.1.3.5). Catalysed by 5'/3'-nucleotidase: Hhal_1431.
* Adenosine <=> AMP. ATP + Adenosine <=> ADP + AMP (R00185, EC 2.7.1.20). Catalysed by adenosine kinase: Hhal_1195.
* Adenosine <=> Adenine. Adenosine + Orthophosphate <=> Adenine + alpha-D-Ribose 1-phosphate (R01561, EC 2.4.2.1). Catalysed by purine-nucleoside/S-methyl-5'-thioadenosine phosphorylase / adenosine deaminase: Hhal_2234.
* Xanthine => Xanthosine 5'-phosphate. Xanthosine 5'-phosphate + Diphosphate <=> Xanthine + 5-Phospho-alpha-D-ribose 1-diphosphate (R02142, EC 2.4.2.8). Catalysed by hypoxanthine phosphoribosyltransferase: Hhal_1260.
* Xanthosine 5'-phosphate => Xanthosine. Xanthosine 5'-phosphate + H2O <=> Xanthosine + Orthophosphate (R02719, EC 3.1.3.5). Catalysed by 5'/3'-nucleotidase: Hhal_1431.
* P1,P4-Bis(5'-adenosyl)tetraphosphate => ADP. P1,P4-Bis(5'-adenosyl)tetraphosphate + H2O <=> 2 ADP (R00125, EC 3.6.1.41). Catalysed by bis(5'-nucleosyl)-tetraphosphatase (symmetrical): Hhal_1197.
* P1,P4-Bis(5'-adenosyl)tetraphosphate => ATP. P1,P4-Bis(5'-adenosyl)tetraphosphate + H2O <=> ATP + AMP (R00184, EC 3.6.1.17). Catalysed by bis(5'-nucleosidyl)-tetraphosphatase: Hhal_1059.
* ATP => AMP. ATP + H2O <=> AMP + Diphosphate (R00087, EC 3.6.1.9). Catalysed by nucleoside triphosphate diphosphatase: Hhal_0129.
* ATP => 3',5'-Cyclic AMP. ATP <=> 3',5'-Cyclic AMP + Diphosphate (R00089, EC 4.6.1.1). Catalysed by adenylate cyclase: Hhal_1889, Hhal_1263, Hhal_0302.
* Guanine => GMP. GMP + Diphosphate <=> Guanine + 5-Phospho-alpha-D-ribose 1-diphosphate (R01229, EC 2.4.2.8). Catalysed by hypoxanthine phosphoribosyltransferase: Hhal_1260.
* dGTP => dGMP. dGTP + H2O <=> dGMP + Diphosphate (R01855, EC 3.6.1.-). Catalysed by XTP/dITP diphosphohydrolase: Hhal_0972.
* dGMP <=> Deoxyguanosine. dGMP + H2O <=> Deoxyguanosine + Orthophosphate (R01968, EC 3.1.3.5). Catalysed by 5'/3'-nucleotidase: Hhal_1431.
* dGMP <=> dGDP. ATP + dGMP <=> ADP + dGDP (R02090, EC 2.7.4.8). Catalysed by guanylate kinase: Hhal_0976.
* N6-Succino-2-amino-2'-deoxyadenylate => dZMP. N6-Succino-2-amino-2'-deoxyadenylate <=> dZMP + Fumarate (R12851, EC 4.3.2.2). Catalysed by adenylosuccinate lyase: Hhal_0026.
* dZMP => dZDP. dZMP + ATP <=> dZDP + ADP (R12852, EC 2.7.4.8). Catalysed by guanylate kinase: Hhal_0976.
* dZDP => dZTP. dZDP + ATP <=> dZTP + ADP (R12853, EC 2.7.4.6). Catalysed by nucleoside-diphosphate kinase: Hhal_1792.
* dGTP => Deoxyguanosine. dGTP + H2O <=> Deoxyguanosine + Triphosphate (R01856, EC 3.1.5.1). Catalysed by dGTPase: Hhal_2256.
* GTP => GMP. GTP + H2O <=> GMP + Diphosphate (R00426, EC 3.6.1.9). Catalysed by nucleoside triphosphate diphosphatase: Hhal_0129.
* GTP => Guanosine 3'-diphosphate 5'-triphosphate. ATP + GTP <=> AMP + Guanosine 3'-diphosphate 5'-triphosphate (R00429, EC 2.7.6.5). Catalysed by GTP pyrophosphokinase: Hhal_1740; GTP diphosphokinase / guanosine-3',5'-bis(diphosphate) 3'-diphosphatase: Hhal_0969.
* Guanosine 3'-diphosphate 5'-triphosphate <=> Guanosine 3',5'-bis(diphosphate). Guanosine 3'-diphosphate 5'-triphosphate + H2O <=> Guanosine 3',5'-bis(diphosphate) + Orthophosphate (R03409, EC 3.6.1.11, 3.6.1.40). Catalysed by exopolyphosphatase / guanosine-5'-triphosphate,3'-diphosphate pyrophosphatase: Hhal_0215.
* Guanosine 3',5'-bis(diphosphate) <=> GDP. Guanosine 3',5'-bis(diphosphate) + H2O <=> GDP + Diphosphate (R00336, EC 3.1.7.2). Catalysed by GTP diphosphokinase / guanosine-3',5'-bis(diphosphate) 3'-diphosphatase: Hhal_0969.
* GTP => 3',5'-Cyclic GMP. GTP <=> 3',5'-Cyclic GMP + Diphosphate (R00434, EC 4.6.1.1). Catalysed by adenylate cyclase: Hhal_1889, Hhal_1263, Hhal_0302.
* GTP => P1,P4-Bis(5'-guanosyl) tetraphosphate. P1,P4-Bis(5'-guanosyl) tetraphosphate + H2O <=> GTP + GMP (R01232, EC 3.6.1.17). Catalysed by bis(5'-nucleosidyl)-tetraphosphatase: Hhal_1059.
* IDP <=> ITP. ATP + IDP <=> ADP + ITP (R00722, EC 2.7.4.6). Catalysed by nucleoside-diphosphate kinase: Hhal_1792.
* ITP => IMP. ITP + H2O <=> IMP + Diphosphate (R00720, EC 3.6.1.66). Catalysed by XTP/dITP diphosphohydrolase: Hhal_0972; nucleoside triphosphate diphosphatase: Hhal_0129.
* ADP-ribose => D-Ribose 5-phosphate. ADP-ribose + H2O <=> AMP + D-Ribose 5-phosphate (R01054, EC 3.6.1.13, 3.6.1.-). Catalysed by ADP-ribose diphosphatase: Hhal_0027; ADP compounds hydrolase: Hhal_2059.
* alpha-D-Ribose 1-phosphate <=> D-Ribose 5-phosphate (R01057, EC 5.4.2.2). Catalysed by phosphomannomutase / phosphoglucomutase: Hhal_2297.
* P1,P4-Bis(5'-xanthosyl) tetraphosphate => XTP. P1,P4-Bis(5'-xanthosyl) tetraphosphate + H2O <=> XTP + Xanthosine 5'-phosphate (R02805, EC 3.6.1.17). Catalysed by bis(5'-nucleosidyl)-tetraphosphatase: Hhal_1059.
* XTP => Xanthosine 5'-phosphate. XTP + H2O <=> Xanthosine 5'-phosphate + Diphosphate (R02720, EC 3.6.1.66). Catalysed by XTP/dITP diphosphohydrolase: Hhal_0972.
* dIDP <=> dITP. ATP + dIDP <=> ADP + dITP (R03530, EC 2.7.4.6). Catalysed by nucleoside-diphosphate kinase: Hhal_1792.
* dITP => 2'-Deoxyinosine 5'-phosphate. dITP + H2O <=> 2'-Deoxyinosine 5'-phosphate + Diphosphate (R03531, EC 3.6.1.66). Catalysed by XTP/dITP diphosphohydrolase: Hhal_0972.
* 3'-AMP => Adenosine. 3'-AMP + H2O <=> Adenosine + Orthophosphate (R01562, EC 3.1.3.6). Catalysed by 5'/3'-nucleotidase: Hhal_1431.
* Guanosine 3'-phosphate => Guanosine. Guanosine 3'-phosphate + H2O <=> Guanosine + Orthophosphate (R02148, EC 3.1.3.6). Catalysed by 5'/3'-nucleotidase: Hhal_1431.
* Sulfate => Adenylyl sulfate. ATP + Sulfate <=> Diphosphate + Adenylyl sulfate (R00529, EC 2.7.7.4). Catalysed by bifunctional enzyme CysN/CysC: Hhal_2354; sulfate adenylyltransferase subunit 2: Hhal_2353.
* Adenylyl sulfate => 3'-Phosphoadenylyl sulfate. ATP + Adenylyl sulfate <=> ADP + 3'-Phosphoadenylyl sulfate (R00509, EC 2.7.1.25). Catalysed by adenylylsulfate kinase: Hhal_2350; bifunctional enzyme CysN/CysC: Hhal_2354.

[Modules complete in this genome]
* De novo purine biosynthesis, PRPP + glutamine => IMP (M00048)
* Adenine ribonucleotide biosynthesis, IMP => ADP,ATP (M00049)
* Guanine ribonucleotide biosynthesis, IMP => GDP,GTP (M00050)
* PRPP biosynthesis, ribose-5P => PRPP (M00005)
